Protoporphyrin-IX biosynthesis in Chitinivorax tropicus

Class: Porphyrin-containing compound metabolism. Proteins placed by automatic annotation (unreviewed entries).

Sub-pathway: 5-aminolevulinate from L-glutamyl-tRNA(Glu)
Step 1 of 2: glutamyl-tRNA reductase (EC 1.2.1.70). Genes: hemA (HNQ59_001239, A0A840MFB4)
  (S)-4-amino-5-oxopentanoate + tRNA(Glu) + NADP(+) = L-glutamyl-tRNA(Glu) + NADPH + H(+) [RHEA:12344]
Step 2 of 2: glutamate-1-semialdehyde 2,1-aminomutase (EC 5.4.3.8). Genes: hemL (HNQ59_002685, A0A840MJL2)
  (S)-4-amino-5-oxopentanoate = 5-aminolevulinate [RHEA:14265]

Sub-pathway: 5-aminolevulinate from glycine
Step 1 of 1: 5-aminolevulinate synthase (EC 2.3.1.37). Genes: HNQ59_003233 (A0A840MR67)
  succinyl-CoA + glycine + H(+) = 5-aminolevulinate + CO2 + CoA [RHEA:12921]

Sub-pathway: coproporphyrinogen-III from 5-aminolevulinate
Step 1 of 4: porphobilinogen synthase (EC 4.2.1.24). Genes: HNQ59_003557 (A0A840MP72)
  2 5-aminolevulinate = porphobilinogen + 2 H2O + H(+) [RHEA:24064]
Step 2 of 4: hydroxymethylbilane synthase (EC 2.5.1.61). Genes: hemC (HNQ59_002704, A0A840MSZ9)
  4 porphobilinogen + H2O = hydroxymethylbilane + 4 NH4(+) [RHEA:13185]
Step 4 of 4: uroporphyrinogen decarboxylase (EC 4.1.1.37). Genes: hemE (HNQ59_000989, A0A840MH57)
  uroporphyrinogen III + 4 H(+) = coproporphyrinogen III + 4 CO2 [RHEA:19865]

Sub-pathway: protoporphyrinogen-IX from coproporphyrinogen-III (AdoMet route)
Step 1 of 1: coproporphyrinogen dehydrogenase (EC 1.3.98.3). Genes: HNQ59_000877 (A0A840MG24)
  coproporphyrinogen III + 2 S-adenosyl-L-methionine = protoporphyrinogen IX + 2 5'-deoxyadenosine + 2 L-methionine + 2 CO2 [RHEA:15425]

Sub-pathway: protoporphyrinogen-IX from coproporphyrinogen-III (O2 route)
Step 1 of 1: coproporphyrinogen oxidase (EC 1.3.3.3). Genes: hemF (HNQ59_003691, A0A840MU98)
  coproporphyrinogen III + O2 + 2 H(+) = protoporphyrinogen IX + 2 CO2 + 2 H2O [RHEA:18257]

Sub-pathway: protoporphyrin-IX from protoporphyrinogen-IX
Step 1 of 1. Genes: HNQ59_002274 (A0A840MRB1), HNQ59_002684 (A0A840MSX8)
  protoporphyrinogen IX + 3 A = protoporphyrin IX + 3 AH2 [RHEA:62000]
